Carbohydrate-active enzymes of one genome, by CAZy family (locus or protein name [GenBank protein]).
Glycoside Hydrolases (GH) in 52 proteins; GlycosylTransferases (GT) in 50 proteins; Polysaccharide Lyases (PL) in 1 proteins; Carbohydrate Esterases (CE) in 6 proteins; Carbohydrate-Binding Modules (CBM) in 5 proteins

GH1
  ACOYW5_08970 [XQY64057.1]
GH2
  ACOYW5_20990 [XQY61960.1]
  ACOYW5_08080 [XQY63887.1]
  ACOYW5_17880 [XQY61383.1]
GH3
  ACOYW5_05285 [XQY63362.1]
  ACOYW5_12595 [XQY60376.1]
  ACOYW5_17840 (NagZ) [XQY61377.1]
  ACOYW5_18645 [XQY61524.1]
GH4
  ACOYW5_05340 [XQY64560.1]
  ACOYW5_05330 [XQY63371.1]
GH5
  ACOYW5_21930 [XQY62142.1]
GH13
  ACOYW5_09020 [XQY64067.1]
  ACOYW5_08710 [XQY64588.1]
GH20
  ACOYW5_09250 [XQY64113.1]
GH23
  ACOYW5_20245 [XQY61818.1]
  ACOYW5_06125 [XQY63519.1]
  ACOYW5_12470 [XQY60351.1]
  ACOYW5_04170 [XQY63149.1]
GH25
  ACOYW5_14590 [XQY60757.1]
GH26
  ACOYW5_06490 [XQY63586.1]
GH27
  ACOYW5_14170 [XQY60677.1]
GH28
  ACOYW5_09205 (fragment) [XQY64104.1]
GH29
  ACOYW5_03055 [XQY62940.1]
  ACOYW5_17765 [XQY61362.1]
  ACOYW5_12285 (fragment) [XQY60316.1]
GH33
  ACOYW5_17575 [XQY61325.1]
GH38
  ACOYW5_21055 [XQY61973.1]
  ACOYW5_09245 [XQY64112.1]
  ACOYW5_22305 [XQY62214.1]
GH42
  ACOYW5_03670 [XQY63057.1]
  ACOYW5_17515 [XQY61316.1]
GH43+CBM91
  ACOYW5_14680 [XQY60774.1]
GH51
  ACOYW5_13640 [XQY60577.1]
GH78
  ACOYW5_01330 [XQY64536.1]
GH84
  ACOYW5_20785 [XQY61922.1]
GH91
  ACOYW5_13230 [XQY60496.1]
GH95
  ACOYW5_14355 [XQY60710.1]
GH103
  ACOYW5_19740 [XQY61728.1]
  ACOYW5_21000 [XQY61962.1]
GH116
  ACOYW5_18055 [XQY61416.1]
  ACOYW5_12245 [XQY60308.1]
GH127
  ACOYW5_16235 [XQY61072.1]
GH130
  ACOYW5_21590 [XQY62076.1]
GH151
  ACOYW5_14345 [XQY60708.1]
GH154
  ACOYW5_18080 [XQY61421.1]
GH186
  ACOYW5_10310 [XQY64318.1]
GHnc
  ACOYW5_03430 [XQY63011.1]
  ACOYW5_14250 [XQY60690.1]
  ACOYW5_06775 [XQY63639.1]
  ACOYW5_17455 [XQY61304.1]
GT1
  ACOYW5_04520 [XQY63218.1]
GT2
  ACOYW5_06410 [XQY63572.1]
  ACOYW5_12825 [XQY60418.1]
  ACOYW5_06400 [XQY64569.1]
  ACOYW5_09635 [XQY64186.1]
  ACOYW5_09915 [XQY64241.1]
  ACOYW5_10320 (MdoH) [XQY64320.1]
  ACOYW5_05935 [XQY63482.1]
  ACOYW5_06445 [XQY63579.1]
  ACOYW5_06385 [XQY63568.1]
  ACOYW5_08695 [XQY64008.1]
  ACOYW5_06390 [XQY63569.1]
  ACOYW5_07675 [XQY63810.1]
  ACOYW5_06375 [XQY63566.1]
  ACOYW5_18880 [XQY61570.1]
  ACOYW5_06415 [XQY63573.1]
  ACOYW5_06380 [XQY63567.1]
  ACOYW5_21540 [XQY62066.1]
GT2+GT4
  ACOYW5_20895 [XQY61943.1]
GT4
  ACOYW5_06245 [XQY63541.1]
  ACOYW5_21945 [XQY62145.1]
  ACOYW5_05815 (fragment) [XQY63459.1]
  ACOYW5_21985 [XQY62153.1]
  ACOYW5_05945 [XQY63484.1]
  ACOYW5_21585 [XQY62075.1]
  ACOYW5_05270 [XQY63359.1]
  ACOYW5_06220 [XQY63536.1]
GT4+GT4
  ACOYW5_21340 [XQY62030.1]
GT5
  ACOYW5_00790 (GlgA) [XQY64695.1]
GT19
  ACOYW5_03695 [XQY63061.1]
GT25
  ACOYW5_00705 [XQY62494.1]
  ACOYW5_00710 [XQY62495.1]
  ACOYW5_00700 [XQY62493.1]
GT26
  ACOYW5_21955 [XQY62147.1]
GT28
  ACOYW5_01190 (MurG) [XQY62589.1]
GT30
  ACOYW5_08565 [XQY63982.1]
GT32
  ACOYW5_08590 (fragment) [XQY63987.1]
GT35
  ACOYW5_00775 [XQY62508.1]
GT41
  ACOYW5_19075 [XQY61604.1]
GT45
  ACOYW5_21545 (fragment) [XQY62067.1]
GT51
  ACOYW5_13900 [XQY60625.1]
  ACOYW5_03060 [XQY62941.1]
  ACOYW5_06995 [XQY63682.1]
  ACOYW5_20920 (PbpC) [XQY61948.1]
GT101
  ACOYW5_11455 (fragment) [XQY64527.1]
GT119
  ACOYW5_01185 [XQY62588.1]
GTnc
  ACOYW5_20890 [XQY61942.1]
  ACOYW5_06430 [XQY63576.1]
  ACOYW5_05580 (fragment) [XQY63415.1]
PL12
  ACOYW5_21925 (fragment) [XQY62141.1]
CE4
  ACOYW5_22550 (PuuE) [XQY62260.1]
CE7
  ACOYW5_01340 [XQY62618.1]
CE9
  ACOYW5_09445 [XQY64148.1]
  ACOYW5_06165 (NagA) [XQY63526.1]
  ACOYW5_07625 (NagA) [XQY63801.1]
CE11
  ACOYW5_01225 (LpxC) [XQY62596.1]
CBM48+GH13
  ACOYW5_00800 (GlgX) [XQY62512.1]
  ACOYW5_00780 (GlgB) [XQY62509.1]
CBM50
  ACOYW5_07800 [XQY63835.1]
  ACOYW5_01565 [XQY62660.1]

The entry described above is Devosia sp. CN2-171.